# CEP104
Organism: Homo sapiens
Evidence: text mining, prediction, high-throughput screens or automatic expansion of pathway diagrams; not curated as such by hand
Identifier: O60308
Protein name: Centrosomal protein of 104 kDa

Text-mined or predicted regulation:
CEBPA (CCAAT/enhancer-binding protein alpha) regulates transcription of CEP104 [PAZAR, DoRothEA confidence D; PMID 20219941]
CTCF (Transcriptional repressor CTCF) regulates transcription of CEP104 [ARACNe-GTEx, PAZAR, DoRothEA confidence D; PMID 21795385]
ETS1 (Protein C-ets-1) regulates transcription of CEP104 [PAZAR, DoRothEA confidence D; PMID 20019798]
Transcription factors without a cited paper, each regulates transcription of CEP104: EGR1, ESR1, SPI1, STAT1, TFAP2C, ZNF263 [PAZAR, DoRothEA confidence D]; NRF1, ZEB1 [ENCODE-proximal]